Proline biosynthesis in Caldisericum exile AZM16c01

Genome GCF_000284335.1 (Other_Bacteria); 1 of 4 orthologous groups present.

- ProC, Pyrroline-5-carboxylate reductase (COG0345; EC 1.5.1.2): CSE_RS06565 (WP_014453856.1, 273 aa)
Not found in this genome: ProB (COG0263), ProA (COG0014), OCDMu (COG2423)
